Organism: Mycolicibacterium phlei DSM 43239 = CCUG 21000. Proteins placed by automatic annotation (unreviewed entries).

Other members. Genes: MPHL21000_08515 (A0A5N5V9S2)

Pathway: cell wall polysaccharide biosynthesis (cell wall biogenesis) in Mycolicibacterium phlei DSM 43239 = CCUG 21000.
